Methionine Metabolism in Carnobacterium iners LMG26642
Subsystem of EMBL GEMs Carnobacterium iners LMG26642, a genome-scale metabolic model of Carnobacterium iners LMG26642. It holds 11 reactions and 5 genes.
The model file names no subsystems; reactions are grouped by the subsystem or pathway that their identifiers have in BiGG, VMH, KEGG or MetaCyc, so a group may be only a fragment of its pathway.

1. S-adenosylhomocysteine nucleosidase (AHCYSNS), EC 3.2.2.9
   S-Adenosyl-L-homocysteine + H2O => Adenine + S-Ribosyl-L-homocysteine  (cytosol)
   Genes: WP_085560255.1

2. Cystathionine b-lyase (CYSTL), EC 4.4.1.8
   L-Cystathionine + H2O => L-Homocysteine + Ammonium + Pyruvate  (cytosol)
   Genes: WP_085558489.1

3. Cystathionine beta synthase (CYSTS), EC 4.2.1.22
   L-Homocysteine + L-Serine => L-Cystathionine + H2O  (cytosol)

4. METS (METS_1), EC 2.1.1.13
   5-Methyltetrahydrofolate + L-Homocysteine => L-Methionine + 5,6,7,8-Tetrahydrofolate  (cytosol)

5. Methionine adenosyltransferase (METAT), EC 2.5.1.6
   ATP + H2O + L-Methionine => S-Adenosyl-L-methionine + Phosphate + Diphosphate  (cytosol)
   Genes: WP_085558483.1

6. Cytosine 5 methyltransferase (CYTOM), EC 2.1.1.37
   S-Adenosyl-L-methionine + Cytosine <=> S-Adenosyl-L-homocysteine + H+ + 5-Methylcytosine  (cytosol)

7. Methionine g lyase (METGL), EC 4.4.1.11
   H2O + L-Methionine => 2-Oxobutanoate + Ammonium + Methanethiol  (cytosol)
   Genes: WP_085560564.1

8. Methionine oxidation (spontaneous) (METOX1s)
   Hydrogen peroxide + L-Methionine => H2O + L-Methionine Sulfoxide  (cytosol)
   Genes: none (spontaneous)

9. L-methionine-S-oxide reductase (METSOXR1), EC 1.8.4.14
   L-Methionine Sulfoxide + Reduced thioredoxin => H2O + L-Methionine + Oxidized thioredoxin  (cytosol)
   Genes: WP_085560371.1

10. Methionine oxidation 2 (spontaneous) (METOX2s)
   Hydrogen peroxide + L-Methionine => H2O + L-methionine-R-sulfoxide  (cytosol)
   Genes: none (spontaneous)

11. L-methionine-R-sulfoxide reductase (METSOXR2), EC 1.8.4.14
   L-methionine-R-sulfoxide + Reduced thioredoxin => H2O + L-Methionine + Oxidized thioredoxin  (cytosol)
   Genes: WP_085560371.1

Genes: WP_085560255.1, WP_085558489.1, WP_085558483.1, WP_085560564.1, WP_085560371.1